# Asthma - Cebus imitator (Panamanian white-faced capuchin)
KEGG pathway cimi05310
Organism: Cebus imitator (Panamanian white-faced capuchin) (Eukaryotes > Animals > Mammals > Primates)
Derived from the reference map by orthology, which does not show that the pathway is active here.
Class: Human Diseases > Immune disease

## Interactions and regulation (reference wiring, genes placed by orthology)
108299883 [MHC2] group (108299883 [MHC2], 108300065 [MHC2], 108300066 [MHC2], 108300070 [MHC2], 108300073 [MHC2], 108300075 [MHC2], 108300083 [MHC2], 108300084 [MHC2], 108300085 [MHC2], 108300086 [MHC2], 108300087 [MHC2], 108300090 [MHC2], 108300091 [MHC2], 108300093 [MHC2], 119470189 [MHC2]) activates 108291083 [TRBV]/108291134 [TRBV]/108291137 [TRBV].
CD40LG activates CD40.

## Genes
TNF (108299857): tumor necrosis factor [K03156]
CD40 (108313050): tumor necrosis factor receptor superfamily member 5 isoform X1 [K03160]
CD40LG (108292985): CD40 ligand [K03161]
IL3 (108307022): interleukin-3 [K04736]
IL5 (108307172): interleukin-5 isoform X2 [K05428]
IL4 (108307166): interleukin-4 isoform X1 [K05430]
IL9 (108307015): interleukin-9 [K05432]
IL13 (108307167): interleukin-13 isoform X1 [K05435]
IL10 (108302085): interleukin-10 [K05443]
108299883: LOW QUALITY PROTEIN: HLA class II histocompatibility antigen, DQ beta 2 chain-like [K06752]
108300065: HLA class II histocompatibility antigen, DP beta 1 chain isoform X1 [K06752]
108300066: HLA class II histocompatibility antigen, DP alpha 1 chain [K06752]
108300070: HLA class II histocompatibility antigen, DO alpha chain [K06752]
108300073: HLA class II histocompatibility antigen, DM alpha chain [K06752]
108300075: HLA class II histocompatibility antigen, DM beta chain [K06752]
108300083: HLA class II histocompatibility antigen, DQ beta 1 chain isoform X1 [K06752]
108300084: HLA class II histocompatibility antigen, DQ beta 1 chain-like isoform X1 [K06752]
108300085: HLA class II histocompatibility antigen, DQ alpha 2 chain [K06752]
108300086: HLA class II histocompatibility antigen, DQ alpha 1 chain [K06752]
108300087: HLA class II histocompatibility antigen, DQ alpha 2 chain-like [K06752]
108300090: HLA class II histocompatibility antigen, DR beta 3 chain isoform X1 [K06752]
108300091: HLA class II histocompatibility antigen, DRB1 beta chain [K06752]
108300093: HLA class II histocompatibility antigen, DR alpha chain [K06752]
119470189: HLA class II histocompatibility antigen, DO beta chain isoform X1 [K06752]
FCER1G (108293611): high affinity immunoglobulin epsilon receptor subunit gamma isoform X1 [K07983]
FCER1A (108286062): high affinity immunoglobulin epsilon receptor subunit alpha [K08089]
MS4A2 (108282849): high affinity immunoglobulin epsilon receptor subunit beta [K08090]
108291083: T-cell receptor beta chain V region [K10785]
108291134: T-cell receptor beta chain V region [K10785]
108291137: T-cell receptor beta chain V region [K10785]
PRG2 (108282913): bone marrow proteoglycan isoform X1 [K10786]
EPX (108312043): eosinophil peroxidase [K10788; EC 1.11.1.7]
CCL11 (108308441): eotaxin [K16597]
